# Multi-process regulation > SnRK1-kinase regulatory system > SnRK1 protein kinase complex > catalytic subunit alpha

Organism: Panicum hallii
Source: MapMan bin assignment (PLAZA 5.0)

Genes assigned to this bin (3):
- Pahal.3G203400
- Pahal.5G172600
- Pahal.9G504100

Identifier: 27.3.1.1
Parent bin: Multi-process regulation > SnRK1-kinase regulatory system > SnRK1 protein kinase complex
